Fructose and mannose metabolism - Ligilactobacillus acidipiscis
KEGG pathway laca00051
Organism: Ligilactobacillus acidipiscis (Prokaryotes > Bacteria > Bacilli > Ligilactobacillus)
The steps and any description are KEGG's general ones. This genome's genes are matched to them by orthology.
Class: Metabolism > Carbohydrate metabolism

## Reactions
* D-Fructose 6-phosphate <=> D-Mannose 6-phosphate. D-Mannose 6-phosphate <=> D-Fructose 6-phosphate (R00772, EC 5.3.1.8). Catalysed by mannose-6-phosphate isomerase: LAC1533_1487.
* D-Fructose => D-Fructose 6-phosphate. ATP + D-Fructose <=> ADP + D-Fructose 6-phosphate (R00760, EC 2.7.1.4). Catalysed by fructokinase: LAC1533_2197.
* D-Fructose 6-phosphate => D-Fructose 1,6-bisphosphate. ATP + D-Fructose 6-phosphate <=> ADP + D-Fructose 1,6-bisphosphate (R00756, EC 2.7.1.11). Catalysed by 6-phosphofructokinase 1: LAC1533_1192.
* D-Fructose 1,6-bisphosphate => D-Fructose 6-phosphate. D-Fructose 1,6-bisphosphate + H2O <=> D-Fructose 6-phosphate + Orthophosphate (R00762, EC 3.1.3.11). Catalysed by fructose-1,6-bisphosphatase III: LAC1533_2375.
* D-Fructose 1,6-bisphosphate <=> D-Glyceraldehyde 3-phosphate. D-Fructose 1,6-bisphosphate <=> Glycerone phosphate + D-Glyceraldehyde 3-phosphate (R01068, EC 4.1.2.13). Catalysed by fructose-bisphosphate aldolase, class II: LAC1533_0882.
* D-Glyceraldehyde 3-phosphate <=> Glycerone phosphate (R01015, EC 5.3.1.1). Catalysed by triosephosphate isomerase (TIM): LAC1533_0853.
* D-Fructose 1-phosphate <=> Glycerone phosphate + D-Glyceraldehyde (R02568, EC 4.1.2.13). Catalysed by fructose-bisphosphate aldolase, class II: LAC1533_0882.
* D-Fructose 1-phosphate => D-Fructose 1,6-bisphosphate. ATP + D-Fructose 1-phosphate <=> ADP + D-Fructose 1,6-bisphosphate (R13203, EC 2.7.1.56). Catalysed by 1-phosphofructokinase: LAC1533_2032.
* D-Fructose => D-Fructose 1-phosphate. Protein N(pi)-phospho-L-histidine + D-Fructose <=> Protein histidine + D-Fructose 1-phosphate (R03232, EC 2.7.1.202). Catalysed by fructose PTS system EIIA component: LAC1533_1920; fructose PTS system EIIB component: LAC1533_1919; fructose PTS system EIIBC or EIIC component: LAC1533_2031.
* D-Mannose => D-Mannose 6-phosphate. Protein N(pi)-phospho-L-histidine + D-Mannose <=> Protein histidine + D-Mannose 6-phosphate (R02630, EC 2.7.1.191). Catalysed by mannose PTS system EIIA component: LAC1533_0015, LAC1533_2219; mannose PTS system EIIAB component: LAC1533_0479, LAC1533_0480; mannose PTS system EIIC component: LAC1533_0013, LAC1533_0414, LAC1533_0481, LAC1533_2216; mannose PTS system EIID component: LAC1533_0014, LAC1533_0482, LAC1533_2215.
* D-Sorbitol <=> D-Fructose. D-Sorbitol + NAD+ <=> D-Fructose + NADH + H+ (R00875, EC 1.1.1.14). Catalysed by L-iditol 2-dehydrogenase: LAC1533_0410.
* D-Sorbitol => Sorbitol 6-phosphate. Protein N(pi)-phospho-L-histidine + D-Sorbitol <=> Protein histidine + Sorbitol 6-phosphate (R05820, EC 2.7.1.198). Catalysed by glucitol/sorbitol PTS system EIIA component: LAC1533_1554.
* L-Fuculose 1-phosphate => (S)-Lactaldehyde + Glycerone phosphate. L-Fuculose 1-phosphate <=> Glycerone phosphate + (S)-Lactaldehyde (R02262, EC 4.1.2.17). Catalysed by L-fuculose-phosphate aldolase: LAC1533_1952, LAC1533_1622.
* D-Mannitol 1-phosphate <=> D-Fructose 6-phosphate. D-Mannitol 1-phosphate + NAD+ <=> D-Fructose 6-phosphate + NADH + H+ (R00758, EC 1.1.1.17). Catalysed by mannitol-1-phosphate 5-dehydrogenase: LAC1533_2211.
* Mannitol => D-Mannitol 1-phosphate. Protein N(pi)-phospho-L-histidine + Mannitol <=> Protein histidine + D-Mannitol 1-phosphate (R02704, EC 2.7.1.197). Catalysed by mannitol PTS system EIIA component: LAC1533_2212; mannitol PTS system EIICBA or EIICB component: LAC1533_2213.
